Ubiquitin mediated proteolysis - Buceros rhinoceros silvestris (rhinoceros hornbill)
KEGG pathway brhi04120
Organism: Buceros rhinoceros silvestris (rhinoceros hornbill) (Eukaryotes > Animals > Birds > other Telluraves)
The steps and any description are KEGG's general ones. This genome's genes are matched to them by orthology.
Class: Genetic Information Processing > Folding, sorting and degradation

Protein ubiquitination plays an important role in eukaryotic cellular processes. It mainly functions as a signal for 26S proteasome dependent protein degradation. The addition of ubiquitin to proteins being degraded is performed by a reaction cascade consisting of three enzymes, named E1 (ubiquitin activating enzyme), E2 (ubiquitin conjugating enzyme), and E3 (ubiquitin ligase). Each E3 has specificity to its substrate, or proteins to be targeted by ubiquitination. Many E3s are discovered in eukaryotes and they are classified into four types: HECT type, U-box type, single RING-finger type, and multi-subunit RING-finger type. Multi-subunit RING-finger E3s are exemplified by cullin-Rbx E3s and APC/C. They consist of a RING-finger-containing subunit (RBX1 or RBX2) that functions to bind E2s, a scaffold-like cullin molecule, adaptor proteins, and a target recognizing subunit that binds substrates.

Genes:
- 104494505: polyubiquitin-C isoform X1 [K08770]
- RPS27A (104495709): ubiquitin-40S ribosomal protein S27a [K02977]
- UBA2 (104499417): SUMO-activating enzyme subunit 2 [K10685; EC 6.2.1.45]
- UBA3 (104490802): NEDD8-activating enzyme E1 catalytic subunit [K10686; EC 6.2.1.64]
- UBA6 (104490286): ubiquitin-like modifier-activating enzyme 6 [K10699; EC 6.2.1.45]
- 104488590: ubiquitin-conjugating enzyme E2 A [K10573; EC 2.3.2.23]
- 104494212: ubiquitin-conjugating enzyme E2 B [K10574; EC 2.3.2.23]
- UBE2D1 (104488473): ubiquitin-conjugating enzyme E2 D1 [K06689; EC 2.3.2.23]
- 104490225: ubiquitin-conjugating enzyme E2 D2-like [K06689; EC 2.3.2.23]
- 104500383: ubiquitin-conjugating enzyme E2 D3 isoform X1 [K06689; EC 2.3.2.23]
- 104495522: ubiquitin-conjugating enzyme E2 E1 [K20217; EC 2.3.2.23]
- 104499260: ubiquitin-conjugating enzyme E2 E3 [K20217; EC 2.3.2.23]
- UBE2F (104497036): NEDD8-conjugating enzyme UBE2F [K10687; EC 2.3.2.34]
- UBE2G1 (104488009): ubiquitin-conjugating enzyme E2 G1 [K10575; EC 2.3.2.23]
- UBE2G2 (104494339): ubiquitin-conjugating enzyme E2 G2 [K04555; EC 2.3.2.23]
- UBE2H (104494176): ubiquitin-conjugating enzyme E2 H [K10576; EC 2.3.2.23]
- UBE2I (104499864): SUMO-conjugating enzyme UBC9 [K10577]
- UBE2J1 (104496124): ubiquitin-conjugating enzyme E2 J1 [K10578; EC 2.3.2.23]
- UBE2J2 (104496583): ubiquitin-conjugating enzyme E2 J2 isoform X1 [K04554; EC 2.3.2.23]
- UBE2K (104492759): ubiquitin-conjugating enzyme E2 K [K04649; EC 2.3.2.23]
- UBE2L3 (104492728): ubiquitin-conjugating enzyme E2 L3 [K04552; EC 2.3.2.23]
- 104489794: ubiquitin-conjugating enzyme E2 N [K10580; EC 2.3.2.23]
- UBE2O (104493389): E2/E3 hybrid ubiquitin-protein ligase UBE2O [K10581; EC 2.3.2.24]
- 104490800: ubiquitin-conjugating enzyme E2 Q2-like [K10582; EC 2.3.2.23]
- UBE2R2 (104499665): ubiquitin-conjugating enzyme E2 R2 [K02207; EC 2.3.2.23]
- CDC34 (104500148): ubiquitin-conjugating enzyme E2 R1 [K02207; EC 2.3.2.23]
- UBE2W (104492020): ubiquitin-conjugating enzyme E2 W [K10688; EC 2.3.2.23, 2.3.2.25]
- UBE2Z (104494357): ubiquitin-conjugating enzyme E2 Z [K10585; EC 2.3.2.23]
- UBE3A (104498460): ubiquitin-protein ligase E3A [K10587; EC 2.3.2.26]
- UBE3B (104500152): ubiquitin-protein ligase E3B [K10588; EC 2.3.2.26]
- UBE3C (104496254): ubiquitin-protein ligase E3C [K10589; EC 2.3.2.26]
- SMURF2 (104496461): E3 ubiquitin-protein ligase SMURF2 [K04678; EC 2.3.2.26]
- SMURF1 (104498691): E3 ubiquitin-protein ligase SMURF1 [K04678; EC 2.3.2.26]
- ITCH (104491866): E3 ubiquitin-protein ligase Itchy homolog isoform X1 [K05632; EC 2.3.2.26]
- WWP1 (104493223): NEDD4-like E3 ubiquitin-protein ligase WWP1 [K05633; EC 2.3.2.26]
- TRIP12 (104495104): E3 ubiquitin-protein ligase TRIP12 isoform X1 [K10590; EC 2.3.2.26]
- NEDD4 (104499964): E3 ubiquitin-protein ligase NEDD4 [K10591; EC 2.3.2.26]
- UBR5 (104489062): E3 ubiquitin-protein ligase UBR5 [K10593; EC 2.3.2.26]
- HERC1 (104492242): probable E3 ubiquitin-protein ligase HERC1 [K10594; EC 2.3.2.26]
- HERC2 (104491456): E3 ubiquitin-protein ligase HERC2 [K10595; EC 2.3.2.26]
- 104497665: E3 ubiquitin-protein ligase HERC2 [K10595; EC 2.3.2.26]
- 104498473: probable E3 ubiquitin-protein ligase HERC3 [K10614; EC 2.3.2.26]
- HERC4 (104493773): probable E3 ubiquitin-protein ligase HERC4 isoform X1 [K10615; EC 2.3.2.26]
- UBE4A (104501362): ubiquitin conjugation factor E4 A [K10596; EC 2.3.2.27]
- UBE4B (104498509): ubiquitin conjugation factor E4 B isoform X1 [K10597; EC 2.3.2.27]
- PPIL2 (104489507): peptidyl-prolyl cis-trans isomerase-like 2 [K10598; EC 5.2.1.8]
- UBOX5 (104498858): RING finger protein 37 [K10600; EC 2.3.2.27]
- MDM2 (104493672): E3 ubiquitin-protein ligase Mdm2 isoform X1 [K06643; EC 2.3.2.27]
- CBLB (104495439): E3 ubiquitin-protein ligase CBL-B [K22517; EC 2.3.2.27]
- SIAH1 (104502022): E3 ubiquitin-protein ligase SIAH1 [K04506; EC 2.3.2.27]
- TRAF6 (104495856): TNF receptor-associated factor 6 isoform X1 [K03175; EC 2.3.2.27]
- MAP3K1 (104497099): mitogen-activated protein kinase kinase kinase 1 [K04416; EC 2.7.11.25]
- COP1 (104497140): E3 ubiquitin-protein ligase RFWD2 [K10143; EC 2.3.2.27]
- RCHY1 (104501981): RING finger and CHY zinc finger domain-containing protein 1 [K10144; EC 2.3.2.27]
- BIRC2 (104498416): baculoviral IAP repeat-containing protein 2 [K16060]
- XIAP (104488620): E3 ubiquitin-protein ligase XIAP [K04725; EC 2.3.2.27]
- BIRC7 (104501889): baculoviral IAP repeat-containing protein 7 [K16061]
- PIAS1 (104498518): E3 SUMO-protein ligase PIAS1 isoform X1 [K04706; EC 2.3.2.-]
- PIAS2 (104491946): E3 SUMO-protein ligase PIAS2 [K16063; EC 2.3.2.-]
- PIAS4 (104498399): E3 SUMO-protein ligase PIAS4 [K16065; EC 2.3.2.27]
- NHLRC1 (104487970): E3 ubiquitin-protein ligase NHLRC1 [K10602; EC 2.3.2.27]
- MGRN1 (104493719): E3 ubiquitin-protein ligase MGRN1 [K10604; EC 2.3.2.27]
- BRCA1 (104499403): breast cancer type 1 susceptibility protein [K10605; EC 2.3.2.27]
- FANCL (104500632): E3 ubiquitin-protein ligase FANCL [K10606; EC 2.3.2.27]
- 104493889: E3 ubiquitin-protein ligase Midline-1 isoform X1 [K08285; EC 2.3.2.27]
- TRIM32 (104499349): LOW QUALITY PROTEIN: E3 ubiquitin-protein ligase TRIM32 [K10607; EC 2.3.2.27]
- TRIM37 (104502252): E3 ubiquitin-protein ligase TRIM37 [K10608; EC 2.3.2.27]
- CUL1 (104495769): cullin-1 [K03347]
- SKP1 (104502232): S-phase kinase-associated protein 1 [K03094]
- 104488256: F-box/WD repeat-containing protein 1A [K03362]
- FBXW11 (104497728): F-box/WD repeat-containing protein 11 [K03362]
- SKP2 (104489774): S-phase kinase-associated protein 2 [K03875]
- FBXW7 (104495897): F-box/WD repeat-containing protein 7 [K10260]
- FBXO2 (104496093): F-box only protein 2 [K10099]
- FBXO4 (104496624): F-box only protein 4 [K10291]
- CUL2 (104496171): cullin-2 [K03870]
- ELOC (104493822): transcription elongation factor B polypeptide 1 [K03872]
- ELOB (104498708): LOW QUALITY PROTEIN: transcription elongation factor B polypeptide 2 [K03873]
- CUL3 (104494269): cullin-3 [K03869]
- 104490102: kelch-like protein 13 isoform X1 [K10447]
- 104492970: LOW QUALITY PROTEIN: kelch-like protein 9 [K10447]
- RHOBTB1 (104492516): rho-related BTB domain-containing protein 1 [K07868]
- 104491586: cullin-4A-like [K10609]
- CUL4B (104497806): cullin-4B [K10609]
- DDB1 (104487933): DNA damage-binding protein 1 [K10610]
- DDB2 (104495989): DNA damage-binding protein 2 [K10140]
- ERCC8 (104498847): DNA excision repair protein ERCC-8 isoform X1 [K10570]
- DET1 (104493208): DET1 homolog isoform X1 [K10571]
- CUL5 (104488150): cullin-5 [K10612]
- SOCS1 (104489271): suppressor of cytokine signaling 1 [K04694]
- FBXW8 (104492954): F-box/WD repeat-containing protein 8 [K10264]
- ANAPC2 (104493044): anaphase-promoting complex subunit 2 [K03349]
- CDC20 (104501863): cell division cycle protein 20 homolog [K03363]
- FZR1 (104495634): fizzy-related protein homolog isoform X1 [K03364]
- ANAPC1 (104490415): anaphase-promoting complex subunit 1 [K03348]
- CDC27 (104496409): cell division cycle protein 27 homolog [K03350]
- ANAPC4 (104488980): anaphase-promoting complex subunit 4 [K03351]
- ANAPC5 (104490420): anaphase-promoting complex subunit 5 isoform X1 [K03352]
- CDC16 (104501167): cell division cycle protein 16 homolog [K03353]
- ANAPC7 (104489453): anaphase-promoting complex subunit 7 [K03354]
- CDC23 (104491158): cell division cycle protein 23 homolog [K03355]
- ANAPC10 (104501771): anaphase-promoting complex subunit 10 [K03357]
- ANAPC13 (104488684): anaphase-promoting complex subunit 13 [K12456]
- ANAPC16 (104495290): anaphase-promoting complex subunit 16 isoform X1 [K25229]
